Organism: Callithrix jacchus

Receptors in cell-cell communication lists:
1. CD48: listed by ConnectomeDB2025; inferred from the human pair; PMID 12356317
2. CD59: listed by ConnectomeDB2025; inferred from the human pair; PMID 1385156

Ligand: CD2